O-Antigen nucleotide sugar biosynthesis - Promicromonospora sp. Populi
KEGG pathway prou00541
Organism: Promicromonospora sp. Populi (Prokaryotes > Bacteria > Actinomycetota > Promicromonospora)
Genes are placed on KEGG's reference pathway by orthology. The organism may not use every step.
Only part of this genome's gene assignments is listed here.
Class: Metabolism > Glycan biosynthesis and metabolism

dTDP-L-Rha biosynthesis, Glc-1P => dTDP-L-Rha (module M00793, complete in this genome):
(1) D-Glucose 1-phosphate => dTDP-glucose. dTTP + D-Glucose 1-phosphate <=> Diphosphate + dTDP-glucose (R02328, EC 2.7.7.24). Catalysed by glucose-1-phosphate thymidylyltransferase: rfbA (AB1046_22290).
(2) dTDP-glucose => dTDP-4-oxo-6-deoxy-D-glucose. dTDP-glucose <=> dTDP-4-oxo-6-deoxy-D-glucose + H2O (R06513, EC 4.2.1.46). Catalysed by dTDP-glucose 4,6-dehydratase: rfbB (AB1046_22275).
(3) dTDP-4-oxo-6-deoxy-D-glucose <=> dTDP-4-dehydro-beta-L-rhamnose (R06514, EC 5.1.3.13). Catalysed by dTDP-4-dehydrorhamnose 3,5-epimerase: rfbC (AB1046_22280).
(4) dTDP-4-dehydro-beta-L-rhamnose => dTDP-L-rhamnose. dTDP-L-rhamnose + NADP+ <=> dTDP-4-dehydro-beta-L-rhamnose + NADPH + H+ (R02777, EC 1.1.1.133). Catalysed by dTDP-4-dehydrorhamnose reductase: rfbD (AB1046_22285).

Further reactions:
* UDP-N-acetyl-alpha-D-glucosamine <=> UDP-N-acetyl-D-mannosamine (R00420, EC 5.1.3.14). Catalysed by UDP-N-acetylglucosamine 2-epimerase (non-hydrolysing): wecB (AB1046_22360).
* N-Acetyl-alpha-D-glucosamine 1-phosphate => UDP-N-acetyl-alpha-D-glucosamine. UTP + N-Acetyl-alpha-D-glucosamine 1-phosphate <=> Diphosphate + UDP-N-acetyl-alpha-D-glucosamine (R00416, EC 2.7.7.23). Catalysed by bifunctional UDP-N-acetylglucosamine pyrophosphorylase / glucosamine-1-phosphate N-acetyltransferase: glmU (AB1046_13120).

Modules complete in this genome:
* dTDP-L-Rha biosynthesis, Glc-1P => dTDP-L-Rha (M00793)
* UDP-ManNAcA biosynthesis, UDP-GlcNAc => UDP-ManNAcA (M01014)
